Organism: Chaetomium globosum CBS 148.51. Proteins placed by automatic annotation (unreviewed entries).

Other members. Genes: CHGG_00469 (Q2HH35)

Pathway: L-lysine degradation via saccharopine pathway (amino-acid degradation) in Chaetomium globosum CBS 148.51.
